Glycerophospholipid metabolism - Caminibacter mediatlanticus
KEGG pathway cmed00564
Organism: Caminibacter mediatlanticus (Prokaryotes > Bacteria > Campylobacterota > Caminibacter)
The steps and any description are KEGG's general ones. This genome's genes are matched to them by orthology.
Class: Metabolism > Lipid metabolism

Phosphatidylethanolamine (PE) biosynthesis, PA => PS => PE (module M00093, complete in this genome)
1) Phosphatidate => CDP-diacylglycerol. CTP + Phosphatidate <=> Diphosphate + CDP-diacylglycerol (R01799, EC 2.7.7.41). Catalysed by phosphatidate cytidylyltransferase: FE773_03095.
2) CDP-diacylglycerol => Phosphatidylserine. CDP-diacylglycerol + L-Serine <=> CMP + Phosphatidylserine (R01800, EC 2.7.8.8). Catalysed by CDP-diacylglycerol---serine O-phosphatidyltransferase: pssA (FE773_00360).
3) Phosphatidylserine => Phosphatidylethanolamine. Phosphatidylserine <=> Phosphatidylethanolamine + CO2 (R02055, EC 4.1.1.65). Catalysed by phosphatidylserine decarboxylase: FE773_00325, FE773_00365.

Further reactions
* sn-Glycero-3-phosphocholine => sn-Glycerol 3-phosphate + Choline. sn-Glycero-3-phosphocholine + H2O <=> Choline + sn-Glycerol 3-phosphate (R01030, EC 3.1.4.46). Catalysed by glycerophosphoryl diester phosphodiesterase: FE773_00240.
* sn-Glycerol 3-phosphate <=> Glycerone phosphate. sn-Glycerol 3-phosphate + NAD+ <=> Glycerone phosphate + NADH + H+ (R00842, EC 1.1.1.94). Catalysed by glycerol-3-phosphate dehydrogenase (NAD(P)+): FE773_07170.
* 1-Acyl-sn-glycerol 3-phosphate => Phosphatidate. Phosphatidate + CoA <=> 1-Acyl-sn-glycerol 3-phosphate + Acyl-CoA (R02241, EC 2.3.1.51). Catalysed by 1-acyl-sn-glycerol-3-phosphate acyltransferase: FE773_04730.
* sn-Glycerol 3-phosphate <=> Glycerone phosphate. sn-Glycerol 3-phosphate + NADP+ <=> Glycerone phosphate + NADPH + H+ (R00844, EC 1.1.1.94). Catalysed by glycerol-3-phosphate dehydrogenase (NAD(P)+): FE773_07170.
* sn-Glycerol 3-phosphate => 1-Acyl-sn-glycerol 3-phosphate. Acyl phosphate + sn-Glycerol 3-phosphate <=> 1-Acyl-sn-glycerol 3-phosphate + Orthophosphate (R12241, EC 2.3.1.275). Catalysed by acyl phosphate:glycerol-3-phosphate acyltransferase: plsY (FE773_02615).
* sn-Glycero-3-phosphoethanolamine => Ethanolamine + sn-Glycerol 3-phosphate. sn-Glycero-3-phosphoethanolamine + H2O <=> Ethanolamine + sn-Glycerol 3-phosphate (R01470, EC 3.1.4.46). Catalysed by glycerophosphoryl diester phosphodiesterase: FE773_00240.
* CDP-diacylglycerol => Phosphatidylglycerophosphate. CDP-diacylglycerol + sn-Glycerol 3-phosphate <=> CMP + Phosphatidylglycerophosphate (R01801, EC 2.7.8.5). Catalysed by CDP-diacylglycerol---glycerol-3-phosphate 3-phosphatidyltransferase: pgsA (FE773_05960).
* Phosphatidylglycerophosphate => Phosphatidylglycerol. Phosphatidylglycerophosphate + H2O <=> Phosphatidylglycerol + Orthophosphate (R02029, EC 3.1.3.27). Catalysed by phosphatidylglycerophosphatase A: FE773_04345.

Modules complete in this genome
* Phosphatidylethanolamine (PE) biosynthesis, PA => PS => PE (M00093)
